# Fatty acid biosynthesis - Ilyobacter polytropus
KEGG pathway ipo00061
Organism: Ilyobacter polytropus (Prokaryotes > Bacteria > Fusobacteriota > Ilyobacter)
Derived from the reference map by orthology, which does not show that the pathway is active here.
Class: Metabolism > Lipid metabolism

## Fatty acid biosynthesis, elongation (module M00083, complete in this genome)
Step 1: Acetyl-[acyl-carrier protein] + Malonyl-[acyl-carrier protein] => Acetoacetyl-[acp]. Acetyl-[acyl-carrier protein] + Malonyl-[acyl-carrier protein] <=> Acetoacetyl-[acp] + CO2 + Acyl-carrier protein (R04355, EC 2.3.1.179). Catalysed by 3-oxoacyl-[acyl-carrier-protein] synthase II: Ilyop_1507.
Step 2: Acetoacetyl-[acp] <=> (3R)-3-Hydroxybutanoyl-[acyl-carrier protein]. (3R)-3-Hydroxybutanoyl-[acyl-carrier protein] + NADP+ <=> Acetoacetyl-[acp] + NADPH + H+ (R04533, EC 1.1.1.100). Catalysed by 3-oxoacyl-[acyl-carrier protein] reductase: Ilyop_0274, Ilyop_1509, Ilyop_2112.
Step 3: (3R)-3-Hydroxybutanoyl-[acyl-carrier protein] <=> But-2-enoyl-[acyl-carrier protein]. (3R)-3-Hydroxybutanoyl-[acyl-carrier protein] <=> But-2-enoyl-[acyl-carrier protein] + H2O (R04428, EC 4.2.1.59). Catalysed by 3-hydroxyacyl-[acyl-carrier-protein] dehydratase: Ilyop_1114.
Step 4: But-2-enoyl-[acyl-carrier protein] <=> Butyryl-[acp]. Butyryl-[acp] + NAD+ <=> But-2-enoyl-[acyl-carrier protein] + NADH + H+ (R04429, EC 1.3.1.9). Catalysed by enoyl-[acyl-carrier protein] reductase / trans-2-enoyl-CoA reductase (NAD+): Ilyop_0747; enoyl-[acyl-carrier protein] reductase II: Ilyop_2253.
Step 5: Butyryl-[acp] + Malonyl-[acyl-carrier protein] => 3-Oxohexanoyl-[acp]. Butyryl-[acp] + Malonyl-[acyl-carrier protein] <=> 3-Oxohexanoyl-[acp] + CO2 + Acyl-carrier protein (R04952, EC 2.3.1.179). Catalysed by 3-oxoacyl-[acyl-carrier-protein] synthase II: Ilyop_1507.
Step 6: 3-Oxohexanoyl-[acp] <=> (3R)-3-Hydroxyhexanoyl-[acyl-carrier protein]. (3R)-3-Hydroxyhexanoyl-[acyl-carrier protein] + NADP+ <=> 3-Oxohexanoyl-[acp] + NADPH + H+ (R04953, EC 1.1.1.100). Catalysed by 3-oxoacyl-[acyl-carrier protein] reductase: Ilyop_0274, Ilyop_1509, Ilyop_2112.
Step 7: (3R)-3-Hydroxyhexanoyl-[acyl-carrier protein] <=> trans-Hex-2-enoyl-[acp]. (3R)-3-Hydroxyhexanoyl-[acyl-carrier protein] <=> trans-Hex-2-enoyl-[acp] + H2O (R04954, EC 4.2.1.59). Catalysed by 3-hydroxyacyl-[acyl-carrier-protein] dehydratase: Ilyop_1114.
Step 8: trans-Hex-2-enoyl-[acp] <=> Hexanoyl-[acp]. Hexanoyl-[acp] + NAD+ <=> trans-Hex-2-enoyl-[acp] + NADH + H+ (R04955, EC 1.3.1.9). Catalysed by enoyl-[acyl-carrier protein] reductase / trans-2-enoyl-CoA reductase (NAD+): Ilyop_0747; enoyl-[acyl-carrier protein] reductase II: Ilyop_2253.
Step 9: Hexanoyl-[acp] + Malonyl-[acyl-carrier protein] => 3-Oxooctanoyl-[acp]. Hexanoyl-[acp] + Malonyl-[acyl-carrier protein] <=> 3-Oxooctanoyl-[acp] + CO2 + Acyl-carrier protein (R04957, EC 2.3.1.179). Catalysed by 3-oxoacyl-[acyl-carrier-protein] synthase II: Ilyop_1507.
Step 10: 3-Oxooctanoyl-[acp] <=> (3R)-3-Hydroxyoctanoyl-[acyl-carrier protein]. (3R)-3-Hydroxyoctanoyl-[acyl-carrier protein] + NADP+ <=> 3-Oxooctanoyl-[acp] + NADPH + H+ (R04536, EC 1.1.1.100). Catalysed by 3-oxoacyl-[acyl-carrier protein] reductase: Ilyop_0274, Ilyop_1509, Ilyop_2112.
Step 11: (3R)-3-Hydroxyoctanoyl-[acyl-carrier protein] <=> trans-Oct-2-enoyl-[acp]. (3R)-3-Hydroxyoctanoyl-[acyl-carrier protein] <=> trans-Oct-2-enoyl-[acp] + H2O (R04537, EC 4.2.1.59). Catalysed by 3-hydroxyacyl-[acyl-carrier-protein] dehydratase: Ilyop_1114.
Step 12: trans-Oct-2-enoyl-[acp] <=> Octanoyl-[acp]. Octanoyl-[acp] + NAD+ <=> trans-Oct-2-enoyl-[acp] + NADH + H+ (R04958, EC 1.3.1.9). Catalysed by enoyl-[acyl-carrier protein] reductase / trans-2-enoyl-CoA reductase (NAD+): Ilyop_0747; enoyl-[acyl-carrier protein] reductase II: Ilyop_2253.
Step 13: Octanoyl-[acp] + Malonyl-[acyl-carrier protein] => 3-Oxodecanoyl-[acp]. Octanoyl-[acp] + Malonyl-[acyl-carrier protein] <=> 3-Oxodecanoyl-[acp] + CO2 + Acyl-carrier protein (R04960, EC 2.3.1.179). Catalysed by 3-oxoacyl-[acyl-carrier-protein] synthase II: Ilyop_1507.
Step 14: 3-Oxodecanoyl-[acp] <=> (3R)-3-Hydroxydecanoyl-[acyl-carrier protein]. (3R)-3-Hydroxydecanoyl-[acyl-carrier protein] + NADP+ <=> 3-Oxodecanoyl-[acp] + NADPH (R04534, EC 1.1.1.100). Catalysed by 3-oxoacyl-[acyl-carrier protein] reductase: Ilyop_0274, Ilyop_1509, Ilyop_2112.
Step 15: (3R)-3-Hydroxydecanoyl-[acyl-carrier protein] <=> trans-Dec-2-enoyl-[acp]. (3R)-3-Hydroxydecanoyl-[acyl-carrier protein] <=> trans-Dec-2-enoyl-[acp] + H2O (R04535, EC 4.2.1.59). Catalysed by 3-hydroxyacyl-[acyl-carrier-protein] dehydratase: Ilyop_1114.
Step 16: trans-Dec-2-enoyl-[acp] <=> Decanoyl-[acp]. Decanoyl-[acp] + NAD+ <=> trans-Dec-2-enoyl-[acp] + NADH + H+ (R04961, EC 1.3.1.9). Catalysed by enoyl-[acyl-carrier protein] reductase / trans-2-enoyl-CoA reductase (NAD+): Ilyop_0747; enoyl-[acyl-carrier protein] reductase II: Ilyop_2253.
Step 17: Decanoyl-[acp] + Malonyl-[acyl-carrier protein] => 3-Oxododecanoyl-[acp]. Decanoyl-[acp] + Malonyl-[acyl-carrier protein] <=> 3-Oxododecanoyl-[acp] + CO2 + Acyl-carrier protein (R04963, EC 2.3.1.179). Catalysed by 3-oxoacyl-[acyl-carrier-protein] synthase II: Ilyop_1507.
Step 18: 3-Oxododecanoyl-[acp] <=> (3R)-3-Hydroxydodecanoyl-[acyl-carrier protein]. (3R)-3-Hydroxydodecanoyl-[acyl-carrier protein] + NADP+ <=> 3-Oxododecanoyl-[acp] + NADPH + H+ (R04964, EC 1.1.1.100). Catalysed by 3-oxoacyl-[acyl-carrier protein] reductase: Ilyop_0274, Ilyop_1509, Ilyop_2112.
Step 19: (3R)-3-Hydroxydodecanoyl-[acyl-carrier protein] <=> trans-Dodec-2-enoyl-[acp]. (3R)-3-Hydroxydodecanoyl-[acyl-carrier protein] <=> trans-Dodec-2-enoyl-[acp] + H2O (R04965, EC 4.2.1.59). Catalysed by 3-hydroxyacyl-[acyl-carrier-protein] dehydratase: Ilyop_1114.
Step 20: trans-Dodec-2-enoyl-[acp] <=> Dodecanoyl-[acyl-carrier protein]. Dodecanoyl-[acyl-carrier protein] + NAD+ <=> trans-Dodec-2-enoyl-[acp] + NADH + H+ (R04724, EC 1.3.1.9). Catalysed by enoyl-[acyl-carrier protein] reductase / trans-2-enoyl-CoA reductase (NAD+): Ilyop_0747; enoyl-[acyl-carrier protein] reductase II: Ilyop_2253.
Step 21: Dodecanoyl-[acyl-carrier protein] + Malonyl-[acyl-carrier protein] => 3-Oxotetradecanoyl-[acp]. Dodecanoyl-[acyl-carrier protein] + Malonyl-[acyl-carrier protein] <=> 3-Oxotetradecanoyl-[acp] + CO2 + Acyl-carrier protein (R04726, EC 2.3.1.179). Catalysed by 3-oxoacyl-[acyl-carrier-protein] synthase II: Ilyop_1507.
Step 22: 3-Oxotetradecanoyl-[acp] <=> (3R)-3-Hydroxytetradecanoyl-[acyl-carrier protein]. (3R)-3-Hydroxytetradecanoyl-[acyl-carrier protein] + NADP+ <=> 3-Oxotetradecanoyl-[acp] + NADPH + H+ (R04566, EC 1.1.1.100). Catalysed by 3-oxoacyl-[acyl-carrier protein] reductase: Ilyop_0274, Ilyop_1509, Ilyop_2112.
Step 23: (3R)-3-Hydroxytetradecanoyl-[acyl-carrier protein] <=> trans-Tetradec-2-enoyl-[acp]. (3R)-3-Hydroxytetradecanoyl-[acyl-carrier protein] <=> trans-Tetradec-2-enoyl-[acp] + H2O (R04568, EC 4.2.1.59). Catalysed by 3-hydroxyacyl-[acyl-carrier-protein] dehydratase: Ilyop_1114.
Step 24: trans-Tetradec-2-enoyl-[acp] <=> Tetradecanoyl-[acp]. Tetradecanoyl-[acp] + NAD+ <=> trans-Tetradec-2-enoyl-[acp] + NADH + H+ (R04966, EC 1.3.1.9). Catalysed by enoyl-[acyl-carrier protein] reductase / trans-2-enoyl-CoA reductase (NAD+): Ilyop_0747; enoyl-[acyl-carrier protein] reductase II: Ilyop_2253.
Step 25: Tetradecanoyl-[acp] + Malonyl-[acyl-carrier protein] => 3-Oxohexadecanoyl-[acp]. Tetradecanoyl-[acp] + Malonyl-[acyl-carrier protein] <=> 3-Oxohexadecanoyl-[acp] + CO2 + Acyl-carrier protein (R04968, EC 2.3.1.179). Catalysed by 3-oxoacyl-[acyl-carrier-protein] synthase II: Ilyop_1507.
Step 26: 3-Oxohexadecanoyl-[acp] <=> (3R)-3-Hydroxypalmitoyl-[acyl-carrier protein]. (3R)-3-Hydroxypalmitoyl-[acyl-carrier protein] + NADP+ <=> 3-Oxohexadecanoyl-[acp] + NADPH + H+ (R04543, EC 1.1.1.100). Catalysed by 3-oxoacyl-[acyl-carrier protein] reductase: Ilyop_0274, Ilyop_1509, Ilyop_2112.
Step 27: (3R)-3-Hydroxypalmitoyl-[acyl-carrier protein] <=> trans-Hexadec-2-enoyl-[acp]. (3R)-3-Hydroxypalmitoyl-[acyl-carrier protein] <=> trans-Hexadec-2-enoyl-[acp] + H2O (R04544, EC 4.2.1.59). Catalysed by 3-hydroxyacyl-[acyl-carrier-protein] dehydratase: Ilyop_1114.
Step 28: trans-Hexadec-2-enoyl-[acp] <=> Hexadecanoyl-[acp]. Hexadecanoyl-[acp] + NAD+ <=> trans-Hexadec-2-enoyl-[acp] + NADH + H+ (R04969, EC 1.3.1.9). Catalysed by enoyl-[acyl-carrier protein] reductase / trans-2-enoyl-CoA reductase (NAD+): Ilyop_0747; enoyl-[acyl-carrier protein] reductase II: Ilyop_2253.

## Fatty acid biosynthesis, initiation (module M00082, complete in this genome)
Step 1: Acetyl-CoA <=> Malonyl-CoA. ATP + Acetyl-CoA + HCO3- <=> ADP + Orthophosphate + Malonyl-CoA (R00742, EC 6.4.1.2). Catalysed by acetyl-CoA carboxylase, biotin carboxylase subunit: Ilyop_1470; acetyl-CoA carboxylase carboxyl transferase subunit alpha: Ilyop_0402; acetyl-CoA carboxylase carboxyl transferase subunit beta: Ilyop_0401; acetyl-CoA carboxylase biotin carboxyl carrier protein: Ilyop_0678, Ilyop_1471.
Step 2: Malonyl-CoA => Malonyl-[acyl-carrier protein]. Malonyl-CoA + Acyl-carrier protein <=> CoA + Malonyl-[acyl-carrier protein] (R01626, EC 2.3.1.39). Catalysed by [acyl-carrier-protein] S-malonyltransferase: Ilyop_1510.
Step 3: From the substrate of step 1: Acetyl-CoA => Acetyl-[acyl-carrier protein]. Reaction R01624. No gene is listed for this step.
Step 4: Acetyl-[acyl-carrier protein] + Malonyl-[acyl-carrier protein] => Acetoacetyl-[acp]. Reaction R04355 (Ilyop_1507), as in step 1 of module M00083.
- Alternative to steps 3-4: Acetyl-CoA + Malonyl-[acyl-carrier protein] => Acetoacetyl-[acp]. Acetyl-CoA + Malonyl-[acyl-carrier protein] <=> Acetoacetyl-[acp] + CoA + CO2 (R10707, EC 2.3.1.180). Catalysed by 3-oxoacyl-[acyl-carrier-protein] synthase III: Ilyop_1511.

## Further reactions
- Hexadecanoic acid => Palmitoyl-CoA. ATP + Hexadecanoic acid + CoA <=> AMP + Palmitoyl-CoA + Diphosphate (R01280, EC 6.2.1.3). Catalysed by long-chain-fatty-acid---CoA ligase: Ilyop_2170, Ilyop_2171.
- Acyl-[acyl-carrier protein] + Malonyl-[acyl-carrier protein] => 3-Oxoacyl-[acyl-carrier protein]. Acyl-[acyl-carrier protein] + Malonyl-[acyl-carrier protein] <=> 3-Oxoacyl-[acyl-carrier protein] + CO2 + Acyl-carrier protein (R02768, EC 2.3.1.179). Catalysed by 3-oxoacyl-[acyl-carrier-protein] synthase II: Ilyop_1507.
- 3-Oxoacyl-[acyl-carrier protein] <=> (3R)-3-Hydroxyacyl-[acyl-carrier protein]. (3R)-3-Hydroxyacyl-[acyl-carrier protein] + NADP+ <=> 3-Oxoacyl-[acyl-carrier protein] + NADPH + H+ (R02767, EC 1.1.1.100). Catalysed by 3-oxoacyl-[acyl-carrier protein] reductase: Ilyop_0274, Ilyop_1509, Ilyop_2112.
- (3R)-3-Hydroxyacyl-[acyl-carrier protein] <=> trans-2,3-Dehydroacyl-[acyl-carrier protein]. (3R)-3-Hydroxyacyl-[acyl-carrier protein] <=> trans-2,3-Dehydroacyl-[acyl-carrier protein] + H2O (R10208, EC 4.2.1.59). Catalysed by 3-hydroxyacyl-[acyl-carrier-protein] dehydratase: Ilyop_1114.
- trans-2,3-Dehydroacyl-[acyl-carrier protein] <=> Acyl-[acyl-carrier protein]. Acyl-[acyl-carrier protein] + NAD+ <=> trans-2,3-Dehydroacyl-[acyl-carrier protein] + NADH + H+ (R01403, EC 1.3.1.9). Catalysed by enoyl-[acyl-carrier protein] reductase / trans-2-enoyl-CoA reductase (NAD+): Ilyop_0747; enoyl-[acyl-carrier protein] reductase II: Ilyop_2253.
- Hexadecanoyl-[acp] + Malonyl-[acyl-carrier protein] => 3-Oxostearoyl-[acp]. Hexadecanoyl-[acp] + Malonyl-[acyl-carrier protein] <=> 3-Oxostearoyl-[acp] + Acyl-carrier protein + CO2 (R07762, EC 2.3.1.179). Catalysed by 3-oxoacyl-[acyl-carrier-protein] synthase II: Ilyop_1507.
- 3-Oxostearoyl-[acp] <=> (3R)-3-Hydroxyoctadecanoyl-[acyl-carrier protein]. 3-Oxostearoyl-[acp] + NADPH + H+ <=> (3R)-3-Hydroxyoctadecanoyl-[acyl-carrier protein] + NADP+ (R07763, EC 1.1.1.100). Catalysed by 3-oxoacyl-[acyl-carrier protein] reductase: Ilyop_0274, Ilyop_1509, Ilyop_2112.
- (3R)-3-Hydroxyoctadecanoyl-[acyl-carrier protein] <=> (2E)-Octadecenoyl-[acp]. (3R)-3-Hydroxyoctadecanoyl-[acyl-carrier protein] <=> (2E)-Octadecenoyl-[acp] + H2O (R07764, EC 2.3.1.-, 4.2.1.-). Catalysed by 3-hydroxyacyl-[acyl-carrier-protein] dehydratase: Ilyop_1114.
- (2E)-Octadecenoyl-[acp] <=> Octadecanoyl-[acyl-carrier protein]. (2E)-Octadecenoyl-[acp] + NADH + H+ <=> Octadecanoyl-[acyl-carrier protein] + NAD+ (R07765, EC 1.3.1.9). Catalysed by enoyl-[acyl-carrier protein] reductase II: Ilyop_2253.
- Long-chain fatty acid => Long-chain acyl-CoA. ATP + Long-chain fatty acid + CoA <=> AMP + Diphosphate + Long-chain acyl-CoA (R00390, EC 6.2.1.3). Catalysed by long-chain-fatty-acid---CoA ligase: Ilyop_2170, Ilyop_2171.

## Other genes on the map
- Ilyop_1508: acyl carrier protein [K02078]

## Compounds on the reference map, across all species
Acetyl-CoA; Malonyl-CoA; Palmitoyl-CoA; Acyl-[acyl-carrier protein]; Acyl-carrier protein; Hexadecanoic acid; Malonate; Long-chain fatty acid; 3-Oxoacyl-[acyl-carrier protein]; trans-2,3-Dehydroacyl-[acyl-carrier protein]; (9Z)-Octadecenoic acid; Oleoyl-[acyl-carrier protein]; Malonyl-[acyl-carrier protein]; (3R)-3-Hydroxyacyl-[acyl-carrier protein]; Octadecanoic acid; Decanoic acid; Dodecanoic acid; Long-chain acyl-CoA; Acetyl-[acyl-carrier protein]; Octadecanoyl-[acyl-carrier protein]; cis-Dec-3-enoyl-[acp]; But-2-enoyl-[acyl-carrier protein]; (3R)-3-Hydroxybutanoyl-[acyl-carrier protein]; (3R)-3-Hydroxydecanoyl-[acyl-carrier protein]; (3R)-3-Hydroxyoctanoyl-[acyl-carrier protein]; (3R)-3-Hydroxypalmitoyl-[acyl-carrier protein]; (3R)-3-Hydroxytetradecanoyl-[acyl-carrier protein]; Dodecanoyl-[acyl-carrier protein]; Acetoacetyl-[acp]; Butyryl-[acp]; 3-Oxohexanoyl-[acp]; (3R)-3-Hydroxyhexanoyl-[acyl-carrier protein]; trans-Hex-2-enoyl-[acp]; Hexanoyl-[acp]; 3-Oxooctanoyl-[acp]; trans-Oct-2-enoyl-[acp]; Octanoyl-[acp]; 3-Oxodecanoyl-[acp]; trans-Dec-2-enoyl-[acp]; Decanoyl-[acp]; 3-Oxododecanoyl-[acp]; (3R)-3-Hydroxydodecanoyl-[acyl-carrier protein]; trans-Dodec-2-enoyl-[acp]; 3-Oxotetradecanoyl-[acp]; trans-Tetradec-2-enoyl-[acp]; Tetradecanoyl-[acp]; 3-Oxohexadecanoyl-[acp]; trans-Hexadec-2-enoyl-[acp]; Hexadecanoyl-[acp]; Octanoic acid; Tetradecanoic acid; (9Z)-Hexadecenoic acid; 3-Oxostearoyl-[acp]; (3R)-3-Hydroxyoctadecanoyl-[acyl-carrier protein]; (2E)-Octadecenoyl-[acp]; Hexadecenoyl-[acyl-carrier protein]; Long-chain acyl-[acyl-carrier protein]; n-7 Unsaturated acyl-[acyl-carrier protein]

## Modules complete in this genome
- beta-Oxidation, acyl-CoA synthesis (M00086)
- Fatty acid biosynthesis, initiation (M00082)
- Fatty acid biosynthesis, elongation (M00083)

## Related pathways
- Citrate cycle (TCA cycle); Fatty acid degradation; beta-Alanine metabolism; Glycerolipid metabolism; Glycerophospholipid metabolism; Pyruvate metabolism; Lipoic acid metabolism
